Pathway: Carbapenem biosynthesis - Sulfuriferula plumbiphila
KEGG pathway splb00332
Organism: Sulfuriferula plumbiphila (Prokaryotes > Bacteria > Betaproteobacteria > Sulfuriferula)
Projected from a reference pathway through KEGG orthologs, so not all of it need apply to this organism.
Class: Metabolism > Biosynthesis of other secondary metabolites

[Reactions]
L-Glutamate => L-Glutamyl 5-phosphate. ATP + L-Glutamate <=> ADP + L-Glutamyl 5-phosphate (R00239, EC 2.7.2.11). Catalysed by glutamate 5-kinase: proB (SFPGR_08360).
L-Glutamyl 5-phosphate => L-Glutamate 5-semialdehyde. L-Glutamate 5-semialdehyde + Orthophosphate + NADP+ <=> L-Glutamyl 5-phosphate + NADPH + H+ (R03313, EC 1.2.1.41). Catalysed by glutamate-5-semialdehyde dehydrogenase: proA (SFPGR_30310).
